palmitate biosynthesis II (bacteria and plants)

Organism: Olea europaea var. sylvestris
Source: Oeuropaea_sylvestrisCyc enzyme list, placed on PMN pathways by enzyme name (computationally predicted pathway/genome database)

Steps:
1. an acetoacetyl-[acp] + NADPH + H+ => a (3R)-3-hydroxybutanoyl-[acp] + NADP+ (EC 1.1.1.100; RXN-9514)
   no enzyme is linked to this step in the database
2. a (3R)-3-hydroxybutanoyl-[acp] => H2O + a (2E)-but-2-enoyl-[acp] (EC 4.2.1.59; 4.2.1.58-RXN)
   no enzyme is linked to this step in the database
3. a (2E)-but-2-enoyl-[acp] + NADH + H+ => a butanoyl-[acp] + NAD+ (EC 1.3.1.9; RXN-9657)
   no enzyme is linked to this step in the database
4. a butanoyl-[acp] + a malonyl-[acp] + H+ => a 3-oxohexanoyl-[acp] + CO2 + a soluble [acyl-carrier protein] (EC 2.3.1.179, 2.3.1.41; RXN-9516)
   no enzyme is linked to this step in the database
5. a 3-oxohexanoyl-[acp] + NADPH + H+ => a (3R)-3-hydroxyhexanoyl-[acp] + NADP+ (EC 1.1.1.100; RXN-9518)
   no enzyme is linked to this step in the database
6. a (3R)-3-hydroxyhexanoyl-[acp] => a (2E)-hex-2-enoyl-[acp] + H2O (EC 4.2.1.59; RXN-9520)
   no enzyme is linked to this step in the database
7. a (2E)-hex-2-enoyl-[acp] + NADH + H+ => a hexanoyl-[acp] + NAD+ (EC 1.3.1.9; RXN-9658)
   no enzyme is linked to this step in the database
8. a hexanoyl-[acp] + a malonyl-[acp] + H+ => a 3-oxooctanoyl-[acp] + CO2 + a soluble [acyl-carrier protein] (EC 2.3.1.179, 2.3.1.41; RXN-9523)
   no enzyme is linked to this step in the database
9. a 3-oxooctanoyl-[acp] + NADPH + H+ => a (3R)-3-hydroxyoctanoyl-[acp] + NADP+ (EC 1.1.1.100; RXN-9524)
   no enzyme is linked to this step in the database
10. a (3R)-3-hydroxyoctanoyl-[acp] => a (2E)-oct-2-enoyl-[acp] + H2O (EC 4.2.1.59; 4.2.1.59-RXN)
   no enzyme is linked to this step in the database
11. a (2E)-oct-2-enoyl-[acp] + NADH + H+ => an octanoyl-[acp] + NAD+ (EC 1.3.1.9; RXN-9659)
   no enzyme is linked to this step in the database
12. an octanoyl-[acp] + a malonyl-[acp] + H+ => a 3-oxodecanoyl-[acp] + CO2 + a soluble [acyl-carrier protein] (EC 2.3.1.179, 2.3.1.41; RXN-9527)
   no enzyme is linked to this step in the database
13. a 3-oxodecanoyl-[acp] + NADPH + H+ => a (3R)-3-hydroxydecanoyl-[acp] + NADP+ (EC 1.1.1.100; RXN-9528)
   no enzyme is linked to this step in the database
14. a (3R)-3-hydroxydecanoyl-[acp] => a (2E)-dec-2-enoyl-[acp] + H2O (EC 4.2.1.59; RXN-9655)
   no enzyme is linked to this step in the database
15. a (2E)-dec-2-enoyl-[acp] + NADH + H+ => a decanoyl-[acp] + NAD+ (EC 1.3.1.9; RXN-9660)
   no enzyme is linked to this step in the database
16. a decanoyl-[acp] + a malonyl-[acp] + H+ => a 3-oxododecanoyl-[acp] + CO2 + a soluble [acyl-carrier protein] (EC 2.3.1.179, 2.3.1.41; RXN-9531)
   no enzyme is linked to this step in the database
17. a 3-oxododecanoyl-[acp] + NADPH + H+ => a (3R)-3-hydroxydodecanoyl-[acp] + NADP+ (EC 1.1.1.100; RXN-9532)
   no enzyme is linked to this step in the database
18. a (3R)-3-hydroxydodecanoyl-[acp] => a (2E)-dodec-2-enoyl-[acp] + H2O (EC 4.2.1.59; RXN-9533)
   no enzyme is linked to this step in the database
19. a (2E)-dodec-2-enoyl-[acp] + NADH + H+ => a dodecanoyl-[acp] + NAD+ (EC 1.3.1.9; RXN-9661)
   no enzyme is linked to this step in the database
20. a dodecanoyl-[acp] + a malonyl-[acp] + H+ => a 3-oxotetradecanoyl-[acp] + CO2 + a soluble [acyl-carrier protein] (EC 2.3.1.41, 2.3.1.179; RXN-9535)
   no enzyme is linked to this step in the database
21. a 3-oxotetradecanoyl-[acp] + NADPH + H+ => a (3R)-3-hydroxytetradecanoyl-[acp] + NADP+ (EC 1.1.1.100; RXN-9536)
   no enzyme is linked to this step in the database
22. a (3R)-3-hydroxytetradecanoyl-[acp] => a (2E)-tetradec-2-enoyl-[acp] + H2O (EC 4.2.1.59; RXN-9537)
   no enzyme is linked to this step in the database
23. a (2E)-tetradec-2-enoyl-[acp] + NADH + H+ => a myristoyl-[acp] + NAD+ (EC 1.3.1.9; RXN-9662)
   no enzyme is linked to this step in the database
24. a myristoyl-[acp] + a malonyl-[acp] + H+ => a 3-oxohexadecanoyl-[acp] + CO2 + a soluble [acyl-carrier protein] (EC 2.3.1.179, 2.3.1.41; RXN-9539)
   no enzyme is linked to this step in the database
25. a 3-oxohexadecanoyl-[acp] + NADPH + H+ => a (3R)-3-hydroxyhexadecanoyl-[acp] + NADP+ (EC 1.1.1.100; RXN-9540)
   no enzyme is linked to this step in the database
26. a (3R)-3-hydroxyhexadecanoyl-[acp] => H2O + a (2E)-hexadec-2-enoyl-[acp] (EC 4.2.1.59; 4.2.1.61-RXN)
   no enzyme is linked to this step in the database
27. a (2E)-hexadec-2-enoyl-[acp] + NADH + H+ => a palmitoyl-[acp] + NAD+ (EC 1.3.1.9; RXN-9663)
   no enzyme is linked to this step in the database
28. a palmitoyl-[acp] + H2O => palmitate + a soluble [acyl-carrier protein] + H+ (EC 3.1.2.14; RXN-9549)
   no enzyme is linked to this step in the database
29. palmitate + coenzyme A + ATP => palmitoyl-CoA + diphosphate + AMP (EC 6.2.1.3; RXN-9623)
   enzyme: palmitate-CoA ligase, encoded by Oeu009957.1, Oeu026151.1, Oeu054021.2, Oeu040418.1, Oeu037215.1, Oeu020849.1, Oeu029027.3, Oeu008486.1, Oeu017609.1, Oeu027595.1, Oeu034336.1, Oeu015371.1, Oeu007233.1, Oeu040453.2, Oeu038045.1, Oeu054375.2
30. a dodecanoyl-[acp] + H2O => a soluble [acyl-carrier protein] + laurate + H+ (EC 3.1.2.21; 3.1.2.21-RXN)
   no enzyme is linked to this step in the database
   follows step 19
31. laurate + coenzyme A + ATP => lauroyl-CoA + diphosphate + AMP (EC 6.2.1.2, 6.2.1.3; RXN-16393)
   no enzyme is linked to this step in the database

Genes (16): Oeu009957.1, Oeu026151.1, Oeu054021.2, Oeu040418.1, Oeu037215.1, Oeu020849.1, Oeu029027.3, Oeu008486.1, Oeu017609.1, Oeu027595.1, Oeu034336.1, Oeu015371.1, Oeu007233.1, Oeu040453.2, Oeu038045.1, Oeu054375.2

Identifier: PWY-5971
Synonyms: palmitate biosynthesis II (bacteria and plant cytoplasm)
Pathway class: Palmitate Biosynthesis
Part of: superpathway of fatty acid biosynthesis II (plant)
Linked pathways: an acetoacetyl-[acp] -> fatty acid biosynthesis initiation I; an octanoyl-[acp] -> lipoate biosynthesis and incorporation I; a (2E)-dec-2-enoyl-[acp] -> (5Z)-dodecenoate biosynthesis I; a (3R)-3-hydroxytetradecanoyl-[acp] -> lipid IVA biosynthesis
Evidence in the reference record: experimental

Summary (from the reference record of this pathway):
Palmitate is one of the most common saturated fatty acids found in animals and plants. It was discovered by Edmond Frémy in 1840 in saponified palm oil, of which it is a major component, and was named "palmitique". Palmitate is synthesized by stepwise condensation of C2 units to a growing acyl chain. Each elongation cycle results in the addition of two carbons to the acyl chain, and consists of four separate reactions. The first step is the condensation of a C2 unit with the nascent [acp]-bound acyl, forming a beta-ketoacyl-[acp] and CO2. This step is followed by reduction to a (3R)-3-hydroxyacyl-[acp], dehydration to a trans-delta2-enoyl-acyl-[acp], and a final reduction to form the elongated fatty acid-[acp]. This chain of event repeats itself several times, until the final product, palmitoyl-[acp], is formed. In plants, condensing enzyme KASI catalyzes the elongation cycle from C4 to C16 carbon length, and uses malonyl-ACP as the donor of C2 units. On the other hand, animals and lower eukaryotes such as yeast use malonyl-CoA as the C2 donor. Palmitoyl-[acp] is further extended to stearoyl-[acp] (see stearate biosynthesis II (bacteria and plants)) by condensing enzyme KASII. Additional specific condensing enzymes are required for further chain elongation to synthesize very long chain fatty acids (see very long chain fatty acid biosynthesis I).
